One subsystem of EMBL GEMs Flavobacterium fontis DSM 25660, a genome-scale metabolic model of Flavobacterium fontis DSM 25660: 20 reactions and 16 genes.
The model file names no subsystems; reactions are grouped by the subsystem or pathway that their identifiers have in BiGG, VMH, KEGG or MetaCyc, so a group may be only a fragment of its pathway.

reaction | equation | compartment | EC | gene rule | PMID
Adenosylhomocysteinase | S-Adenosyl-L-homocysteine + H2O ⇌ Adenosine + L-Homocysteine | cytosol | 3.3.1.1 | WP_073362022.1 | -
Cystathionine beta synthase | L-Homocysteine + L-Serine → L-Cystathionine + H2O | cytosol | 4.2.1.22 | WP_073362158.1 or WP_073364237.1 | -
Cystathionine g lyase | L-Cystathionine + H2O → 2-Oxobutanoate + L-Cysteine + Ammonium | cytosol | 4.4.1.1 | WP_073361749.1 | -
Metb1 | L-Cysteine + O Acetyl L homoserine → Acetate + L-Cystathionine + H+ | cytosol | 2.5.1.48 | WP_073361749.1 | -
Cystathionine b-lyase | L-Cystathionine + H2O → L-Homocysteine + Ammonium + Pyruvate | cytosol | 4.4.1.8 | WP_073364429.1 | -
Methionine synthase | 5-Methyltetrahydrofolate + L-Homocysteine → H+ + L-Methionine + 5,6,7,8-Tetrahydrofolate | cytosol | 2.1.1.13 | WP_073361506.1 | -
Methionine adenosyltransferase | ATP + H2O + L-Methionine → S-Adenosyl-L-methionine + Phosphate + Diphosphate | cytosol | 2.5.1.6 | WP_073361510.1 | -
Methionine g lyase | H2O + L-Methionine → 2-Oxobutanoate + Ammonium + Methanethiol | cytosol | 4.4.1.11 | WP_073364429.1 | -
Methionine oxidation (spontaneous) | Hydrogen peroxide + L-Methionine → H2O + L-Methionine Sulfoxide | cytosol | - | none (spontaneous) | -
L-methionine-S-oxide reductase | L-Methionine Sulfoxide + Reduced thioredoxin → H2O + L-Methionine + Oxidized thioredoxin | cytosol | 1.8.4.14 | WP_070562096.1 or WP_078702694.1 or WP_083544883.1 or (WP_073361065.1 and WP_078702694.1) or (WP_073363488.1 and WP_078702694.1) | -
Methionine oxidation 2 (spontaneous) | Hydrogen peroxide + L-Methionine → H2O + L-methionine-R-sulfoxide | cytosol | - | none (spontaneous) | -
L-methionine-R-sulfoxide reductase | L-methionine-R-sulfoxide + Reduced thioredoxin → H2O + L-Methionine + Oxidized thioredoxin | cytosol | 1.8.4.14 | WP_070562098.1 or WP_083544883.1 or (WP_070562098.1 and WP_073361065.1) or (WP_070562098.1 and WP_073363488.1) | -
METS | 5-Methyltetrahydrofolate + L-Homocysteine → L-Methionine + 5,6,7,8-Tetrahydrofolate | cytosol | 2.1.1.13 | WP_073361506.1 | -
O-succinylhomoserine lyase (L-cysteine) | L-Cysteine + O-Succinyl-L-homoserine → L-Cystathionine + H+ + Succinate | cytosol | 2.5.1.48 | WP_073361749.1 or WP_073362413.1 | -
S-adenosylhomocysteine nucleosidase | S-Adenosyl-L-homocysteine + H2O → Adenine + S-Ribosyl-L-homocysteine | cytosol | 3.2.2.9 | WP_073363831.1 | -
Homoserine O trans acetylase | Acetyl-CoA + L-Homoserine ⇌ Coenzyme A + O Acetyl L homoserine | cytosol | 2.3.1.31 | WP_073362413.1 or WP_073362461.1 | -
O acetylhomoserine  thiol  lyase | Hydrogen sulfide + O Acetyl L homoserine → Acetate + H+ + L-Homocysteine | cytosol | 2.5.1.49 | WP_073361749.1 or WP_073362413.1 | -
Homoserine O-succinyltransferase | L-Homoserine + Succinyl-CoA → Coenzyme A + O-Succinyl-L-homoserine | cytosol | 2.3.1.46 | - | -
O-succinylhomoserine lyase (H2S) | Hydrogen sulfide + O-Succinyl-L-homoserine → H+ + L-Homocysteine + Succinate | cytosol | 2.5.1.48 | WP_073361749.1 or WP_073362413.1 | -
O succinylhomoserine lyase  elimination   reversible | H2O + O-Succinyl-L-homoserine → 2-Oxobutanoate + H+ + Ammonium + Succinate | cytosol | 4.2.99.9 | WP_073361749.1 | -

Subsystem: Methionine Metabolism